# Lipid metabolism > lipid degradation > glycerol metabolism > glycerol kinase

Organism: Gossypium hirsutum
Source: MapMan bin assignment (PLAZA 5.0)

Genes assigned to this bin (2):
- Gohir.A06G115200
- Gohir.D06G120000

Identifier: 5.7.4.2
Parent bin: Lipid metabolism > lipid degradation > glycerol metabolism
